Pseudoprevotella muciniphila E39
================================

Carbohydrate-active enzymes of this genome, by CAZy family (locus or protein name [GenBank protein]).
Taxonomy ID: 2133944
Lineage: cellular organisms; Bacteria; Pseudomonadati; FCB group; Bacteroidota/Chlorobiota group; Bacteroidota; Bacteroidia; Bacteroidales; Prevotellaceae; Pseudoprevotella
Glycoside Hydrolases (GH) in 55 proteins; GlycosylTransferases (GT) in 50 proteins; Carbohydrate Esterases (CE) in 5 proteins; Carbohydrate-Binding Modules (CBM) in 9 proteins

GH2
  C7Y71_001420 [QFQ11785.1]
  C7Y71_005080 [QFQ12437.1]
GH2+CBM32
  C7Y71_008085 [QFQ12980.1]
GH3
  C7Y71_011575 [QFQ13813.1]
GH5+CBM72
  C7Y71_004010 [QFQ12251.1]
GH13
  C7Y71_002895 [QFQ12053.1]
GH16
  C7Y71_009185 [QFQ13169.1]
GH20
  C7Y71_001585 [QFQ13665.1]
  C7Y71_004235 [QFQ12286.1]
  C7Y71_004240 [QFQ12287.1]
  C7Y71_007545 (fragment) [QFQ12881.1]
  C7Y71_005780 [QFQ12561.1]
  C7Y71_007030 [QFQ12789.1]
  C7Y71_008835 [QFQ13110.1]
  C7Y71_005425 [QFQ12497.1]
GH23
  C7Y71_001835 [QFQ11861.1]
  C7Y71_005285 [QFQ12472.1]
GH25
  C7Y71_011045 [QFQ13499.1]
  C7Y71_011240 [QFQ13806.1]
GH29
  C7Y71_004345 [QFQ12303.1]
  C7Y71_001390 [QFQ13662.1]
  C7Y71_002935 [QFQ13684.1]
  C7Y71_008215 [QFQ13003.1]
  C7Y71_004775 [QFQ12382.1]
GH31+CBM32
  C7Y71_011485 [QFQ13576.1]
GH33
  C7Y71_004285 [QFQ12292.1]
  C7Y71_008080 [QFQ12979.1]
  C7Y71_011050 [QFQ13500.1]
GH36
  C7Y71_002570 [QFQ11998.1]
  C7Y71_004340 [QFQ12302.1]
GH43
  C7Y71_003285 [QFQ12120.1]
GH57
  C7Y71_001305 [QFQ11769.1]
GH73+CBM50
  C7Y71_001280 [QFQ11765.1]
GH77
  C7Y71_000275 [QFQ11593.1]
GH84
  C7Y71_001750 [QFQ11845.1]
  C7Y71_009265 [QFQ13183.1]
GH85
  C7Y71_007785 [QFQ13761.1]
  C7Y71_004085 [QFQ13703.1]
GH89
  C7Y71_009500 [QFQ13221.1]
  C7Y71_005900 [QFQ12583.1]
GH92
  C7Y71_008840 [QFQ13111.1]
  C7Y71_008055 [QFQ12974.1]
  C7Y71_008065 [QFQ12976.1]
GH95
  C7Y71_006095 [QFQ12619.1]
  C7Y71_004785 [QFQ12384.1]
  C7Y71_011355 [QFQ13809.1]
GH109
  C7Y71_010395 [QFQ13386.1]
  C7Y71_011595 [QFQ13595.1]
GH123
  C7Y71_010750 [QFQ13451.1]
GH125
  C7Y71_011720 [QFQ13619.1]
GH130
  C7Y71_007810 [QFQ12931.1]
GH133
  C7Y71_001315 [QFQ11771.1]
GH163
  C7Y71_005030 [QFQ12428.1]
GT2
  C7Y71_001850 [QFQ11864.1]
  C7Y71_001620 [QFQ11822.1]
  C7Y71_003320 [QFQ12126.1]
  C7Y71_001615 [QFQ11821.1]
  C7Y71_004015 [QFQ12252.1]
  C7Y71_000550 [QFQ11638.1]
  C7Y71_005415 [QFQ12495.1]
  C7Y71_011175 [QFQ13523.1]
  C7Y71_006210 [QFQ12640.1]
  C7Y71_007685 [QFQ12908.1]
  C7Y71_011530 [QFQ13584.1]
  C7Y71_010540 [QFQ13415.1]
  C7Y71_004835 [QFQ12394.1]
  C7Y71_010560 [QFQ13793.1]
  C7Y71_010545 [QFQ13416.1]
  C7Y71_007680 [QFQ12907.1]
  C7Y71_009930 [QFQ13301.1]
  C7Y71_004875 [QFQ12399.1]
  C7Y71_004035 [QFQ13701.1]
  C7Y71_008310 [QFQ13022.1]
  C7Y71_010490 [QFQ13405.1]
  C7Y71_007055 [QFQ12794.1]
  C7Y71_006340 [QFQ12666.1]
  C7Y71_010535 [QFQ13414.1]
  C7Y71_007900 [QFQ13763.1]
GT3
  C7Y71_001320 [QFQ11772.1]
GT4
  C7Y71_001310 [QFQ11770.1]
  C7Y71_007855 [QFQ12939.1]
  C7Y71_005835 [QFQ12571.1]
  C7Y71_009925 [QFQ13300.1]
  C7Y71_010485 [QFQ13404.1]
  C7Y71_010515 [QFQ13410.1]
  C7Y71_010475 [QFQ13402.1]
  C7Y71_006345 [QFQ12667.1]
  C7Y71_007835 [QFQ12935.1]
  C7Y71_010555 [QFQ13792.1]
GT5
  C7Y71_002355 (fragment) [QFQ11960.1]
GT9
  C7Y71_008300 [QFQ13020.1]
GT19
  C7Y71_005260 (LpxB) [QFQ12469.1]
GT26
  C7Y71_007450 [QFQ12866.1]
GT28
  C7Y71_007610 (MurG) [QFQ12894.1]
GT30
  C7Y71_007010 [QFQ12786.1]
GT35
  C7Y71_001325 (GlgP) [QFQ11773.1]
GT51
  C7Y71_003335 [QFQ12129.1]
  C7Y71_003180 [QFQ12101.1]
  C7Y71_011155 [QFQ13520.1]
GT119
  C7Y71_005470 [QFQ12506.1]
  C7Y71_009295 [QFQ13189.1]
GT122
  C7Y71_007670 [QFQ12905.1]
GTnc
  C7Y71_001610 [QFQ11820.1]
CE2
  C7Y71_003060 [QFQ12079.1]
CE4
  C7Y71_006405 [QFQ12678.1]
CE9
  C7Y71_000700 (NagA) [QFQ13652.1]
CE11
  C7Y71_011135 [QFQ13516.1]
CE20
  C7Y71_007500 [QFQ12872.1]
CBM48+GH13
  C7Y71_003165 [QFQ13689.1]
CBM50+CBM50
  C7Y71_002900 [QFQ12054.1]
CBM51+GH27
  C7Y71_002135 [QFQ11919.1]
CBMnc
  C7Y71_006620 [QFQ12718.1]
  C7Y71_009065 [QFQ13148.1]